AGORA2 Proteus vulgaris CSUR P1868: Valine, leucine, and isoleucine metabolism
Organism: Proteus vulgaris CSUR P1868
26 reactions and 22 genes.
Reactions are grouped by the subsystem they have in other AGORA2 strains.

- (R)-2,3-Dihydroxy-3-methylpentanoate + NADP+ <=> (R)-3-Hydroxy-3-methyl-2-oxopentanoate + H+ + NADPH in the cytoplasm. (R)-2,3-Dihydroxy-3-methylpentanoate:NADP+ oxidoreductase (EC 1.1.1.86), encoded by Proteus_vulgaris_CSUR_P1868__.RAST.CDS.3588.
- (S)-2-Aceto-2-hydroxybutanoate <=> (R)-3-Hydroxy-3-methyl-2-oxopentanoate in the cytoplasm. (S)-2-Aceto-2-hydroxybutanoate isomerase (EC 1.1.1.86, 5.4.99.3), encoded by Proteus_vulgaris_CSUR_P1868__.RAST.CDS.3588.
- 2 isobutyryl-CoA(4-) + O2 => 2 2-Methylprop-2-enoyl-CoA + 2 H2O in the cytoplasm. acyl-CoA dehydrogenase (Isobutiryl-CoA) (EC 1.3.8.1), encoded by Proteus_vulgaris_CSUR_P1868__.RAST.CDS.3651 or Proteus_vulgaris_CSUR_P1868__.RAST.CDS.1367.
- (R)-2,3-Dihydroxy-3-methylbutanoate => 3-methyl-2-oxobutanoate + H2O in the cytoplasm. dihydroxy-acid dehydratase (2,3-dihydroxy-3-methylbutanoate) (EC 4.2.1.9), encoded by Proteus_vulgaris_CSUR_P1868__.RAST.CDS.3591.
- 3-Carboxy-3-hydroxy-4-methylpentanoate + CoA + H+ <=> 3-methyl-2-oxobutanoate + Acetyl-CoA + H2O in the cytoplasm. 3-methyl-2-oxobutanoate synthase (EC 2.3.3.13, 4.1.3.12), encoded by Proteus_vulgaris_CSUR_P1868__.RAST.CDS.1631.
- 2-Oxoglutarate + L-valine <=> 3-methyl-2-oxobutanoate + L-glutamate in the cytoplasm. Valine Transaminase (EC 2.6.1.42, 2.6.1.6), encoded by Proteus_vulgaris_CSUR_P1868__.RAST.CDS.3592.
- Pyruvate + L-valine <=> 3-methyl-2-oxobutanoate + L-alanine in the cytoplasm. Valine-pyruvate aminotransferase, reversible (EC 2.6.1.66), encoded by Proteus_vulgaris_CSUR_P1868__.RAST.CDS.1079.
- 2-Oxoglutarate + L-isoleucine <=> 3-methyl-2-oxopentanoate + L-glutamate in the cytoplasm. Isoleucine Transaminase (EC 2.6.1.42), encoded by Proteus_vulgaris_CSUR_P1868__.RAST.CDS.3592.
- 3-methyl-2-oxopentanoate + CoA + NAD+ => 2-methylbutanoyl-CoA(4-) + CO2 + NADH in the cytoplasm. 2-oxoisovalerate dehydrogenase (acylating; 3-methyl-2-oxopentanoate) (EC 1.2.1.25), no gene assigned.
- 2 2-methylbutanoyl-CoA(4-) + O2 => 2 2-methylcrotonoyl-CoA(4-) + 2 H2O in the cytoplasm. (S)-2-methylbutanoyl-CoA:oxygen 2,3-oxidoreductase (EC 1.3.8.1), encoded by Proteus_vulgaris_CSUR_P1868__.RAST.CDS.3651 or Proteus_vulgaris_CSUR_P1868__.RAST.CDS.1367.
- 2-Oxoglutarate + L-leucine <=> 4-methyl-2-oxopentanoate + L-glutamate in the cytoplasm. Leucine Transaminase (EC 2.6.1.42, 2.6.1.6, 2.6.1.67), encoded by Proteus_vulgaris_CSUR_P1868__.RAST.CDS.3592.
- 4-methyl-2-oxopentanoate + CoA + NAD+ <=> CO2 + Isovaleryl-CoA + NADH in the cytoplasm. 2-oxoisovalerate dehydrogenase (acylating; 4-methyl-2-oxopentaoate) (EC 1.2.1.25), no gene assigned.
- (R)-2,3-Dihydroxy-3-methylpentanoate => 3-methyl-2-oxopentanoate + H2O in the cytoplasm. Dihydroxy-acid dehydratase (2,3-dihydroxy-3-methylpentanoate) (EC 4.2.1.9), encoded by Proteus_vulgaris_CSUR_P1868__.RAST.CDS.3591.
- 3-hydroxy-2-methylpropanoate + NAD+ => 2-methyl-3-oxopropanoate + H+ + NADH in the cytoplasm. 3 hydroxyisobutyrate dehydrogenase (EC 1.1.1.31), encoded by Proteus_vulgaris_CSUR_P1868__.RAST.CDS.1888 or Proteus_vulgaris_CSUR_P1868__.RAST.CDS.859.
- 3-Carboxy-2-hydroxy-4-methylpentanoate + NAD+ <=> 3-Carboxy-4-methyl-2-oxopentanoate + H+ + NADH in the cytoplasm. 3-isopropylmalate dehydrogenase (EC 1.1.1.85), encoded by Proteus_vulgaris_CSUR_P1868__.RAST.CDS.1632.
- 3-Carboxy-2-hydroxy-4-methylpentanoate <=> 2-Isopropylmaleate + H2O in the cytoplasm. 3-isopropylmalate dehydratase (EC 4.2.1.33), encoded by Proteus_vulgaris_CSUR_P1868__.RAST.CDS.1634 or Proteus_vulgaris_CSUR_P1868__.RAST.CDS.1633 or (Proteus_vulgaris_CSUR_P1868__.RAST.CDS.1634 and Proteus_vulgaris_CSUR_P1868__.RAST.CDS.1633).
- 2-Isopropylmaleate + H2O <=> 3-Carboxy-3-hydroxy-4-methylpentanoate in the cytoplasm. 2-isopropylmalate hydratase (EC 4.2.1.33), encoded by Proteus_vulgaris_CSUR_P1868__.RAST.CDS.1634 or Proteus_vulgaris_CSUR_P1868__.RAST.CDS.1633 or (Proteus_vulgaris_CSUR_P1868__.RAST.CDS.1634 and Proteus_vulgaris_CSUR_P1868__.RAST.CDS.1633).
- (R)-2,3-Dihydroxy-3-methylbutanoate + NADP+ <=> (S)-2-Acetolactate + H+ + NADPH in the cytoplasm. ketol-acid reductoisomerase (2,3-dihydroxy-3-methylbutanoate) (EC 1.1.1.86), encoded by Proteus_vulgaris_CSUR_P1868__.RAST.CDS.3588.
- (S)-2-Acetolactate + Thiamine diphosphate <=> Hydroxy ethyl Thiamin diphosphate + Pyruvate in the cytoplasm. 2-Acetolactate pyruvate-lyase (carboxylating) (EC 2.2.1.6), encoded by ((Proteus_vulgaris_CSUR_P1868__.RAST.CDS.1915 or Proteus_vulgaris_CSUR_P1868__.RAST.CDS.3594) and (Proteus_vulgaris_CSUR_P1868__.RAST.CDS.3593 or Proteus_vulgaris_CSUR_P1868__.RAST.CDS.1914)) or Proteus_vulgaris_CSUR_P1868__.RAST.CDS.376.
- 2-Oxobutanoate + Hydroxy ethyl Thiamin diphosphate <=> (S)-2-Aceto-2-hydroxybutanoate + Thiamine diphosphate in the cytoplasm. (S)-2-Aceto-2-hydroxybutanoate pyruvate-lyase (carboxylating) (EC 2.2.1.6), encoded by (Proteus_vulgaris_CSUR_P1868__.RAST.CDS.1914 or Proteus_vulgaris_CSUR_P1868__.RAST.CDS.3593) and (Proteus_vulgaris_CSUR_P1868__.RAST.CDS.3594 or Proteus_vulgaris_CSUR_P1868__.RAST.CDS.1915).
- H+ + Pyruvate + Thiamine diphosphate => CO2 + Hydroxy ethyl Thiamin diphosphate in the cytoplasm. pyruvatethiamin diphosphate acetaldehydetransferase (EC 2.2.1.6), encoded by Proteus_vulgaris_CSUR_P1868__.RAST.CDS.2425 or ((Proteus_vulgaris_CSUR_P1868__.RAST.CDS.1915 or Proteus_vulgaris_CSUR_P1868__.RAST.CDS.3594) and (Proteus_vulgaris_CSUR_P1868__.RAST.CDS.3593 or Proteus_vulgaris_CSUR_P1868__.RAST.CDS.1914)) or Proteus_vulgaris_CSUR_P1868__.RAST.CDS.376 or Proteus_vulgaris_CSUR_P1868__.RAST.CDS.1590.
- S-Acetyldihydrolipoamide + Thiamine diphosphate => Hydroxy ethyl Thiamin diphosphate + lipoamide in the cytoplasm. Lipoamide synthase (EC 1.2.4.1), encoded by Proteus_vulgaris_CSUR_P1868__.RAST.CDS.1590.
- (S)-2-Acetolactate <=> 2-Oxo-3-hydroxyisovalerate in the cytoplasm. (S)-2-Acetolactate isomerase (EC 5.4.99.3, 1.1.1.86), encoded by Proteus_vulgaris_CSUR_P1868__.RAST.CDS.3588.
- (R)-2,3-Dihydroxy-3-methylbutanoate + NADP+ <=> 2-Oxo-3-hydroxyisovalerate + H+ + NADPH in the cytoplasm. ketol-acid reductoisomerase (2,3-dihydroxy-3-methylbutanoate) (EC 1.1.1.86), encoded by Proteus_vulgaris_CSUR_P1868__.RAST.CDS.3588.
- 2-methylacetoacetyl-CoA(4-) + CoA => Acetyl-CoA + Propanoyl-CoA in the cytoplasm. 2-Methylacetyl-CoA thiolase (EC 2.3.1.16), encoded by Proteus_vulgaris_CSUR_P1868__.RAST.CDS.1889 or Proteus_vulgaris_CSUR_P1868__.RAST.CDS.860.
- CoA + NAD+ + Propanal => H+ + NADH + Propanoyl-CoA in the cytoplasm. methylmalonate-semialdehyde dehydrogenase (propanol) (EC 1.2.1.27), encoded by Proteus_vulgaris_CSUR_P1868__.RAST.CDS.1846.